Organism: Franconibacter pulveris. Proteins placed by automatic annotation (unreviewed entries).

Sub-pathway: (R)-pantoate from 3-methyl-2-oxobutanoate
Step 1 of 2: 3-methyl-2-oxobutanoate hydroxymethyltransferase (EC 2.1.2.11). Genes: panB (ACH50_07440, A0A0J8VRB3)
  (6R)-5,10-methylene-5,6,7,8-tetrahydrofolate + 3-methyl-2-oxobutanoate + H2O = 2-dehydropantoate + (6S)-5,6,7,8-tetrahydrofolate [RHEA:11824]
Step 2 of 2: 2-dehydropantoate 2-reductase (EC 1.1.1.169). Genes: ACH50_09205 (A0A0J8VP05), ACH50_02420 (A0A0J8VTE7)
  (R)-pantoate + NADP(+) = 2-dehydropantoate + NADPH + H(+) [RHEA:16233]

Sub-pathway: beta-alanine from L-aspartate
Step 1 of 1: aspartate 1-decarboxylase (EC 4.1.1.11). Genes: panD (ACH50_07450, A0A0J8VQ15)
  L-aspartate + H(+) = beta-alanine + CO2 [RHEA:19497]

Sub-pathway: (R)-pantothenate from (R)-pantoate and beta-alanine
Step 1 of 1: pantoate--beta-alanine ligase (AMP-forming) (EC 6.3.2.1). Genes: panC (ACH50_07445, A0A0J8VPF9)
  (R)-pantoate + beta-alanine + ATP = (R)-pantothenate + AMP + diphosphate + H(+) [RHEA:10912]

Pathway: (R)-pantothenate biosynthesis (cofactor biosynthesis) in Franconibacter pulveris.
